Pathway: Protein export - Corynebacterium minutissimum
KEGG pathway cmin03060
Organism: Corynebacterium minutissimum (Prokaryotes > Bacteria > Actinomycetota > Corynebacterium)
Genes are placed on KEGG's reference pathway by orthology. The organism may not use every step.
Class: Genetic Information Processing > Folding, sorting and degradation

The protein export is the active transport of proteins from the cytoplasm to the exterior of the cell, or to the periplasmic compartment in Gram-negative bacteria. The sec dependent pathway is the general protein export system that transports newly synthesized proteins into or across the cell membrane. The translocation channel is formed from a conserved trimeric membrane protein complex, called the Sec61/SecY complex. The twin-arginine translocation (Tat) pathway is another protein transport system that transports folded proteins in bacteria, archaea, and chloroplasts. Many Tat systems comprise three functionally different membrane proteins, TatA, TatB, and TatC, but TatA and TatE seem to have overlapping functions, with TatA having by far the more important role.

Genes:
- secY (NCTC10288_02113): preprotein translocase subunit SecY [K03076]
- secE (NCTC10288_02177): preprotein translocase subunit SecE [K03073]
- secG (NCTC10288_01322): preprotein translocase subunit SecG [K03075]
- secD (NCTC10288_01093): preprotein translocase subunit SecD [K03072]
- secF (NCTC10288_01094): preprotein translocase subunit SecF [K03074]
- SecN (NCTC10288_01092): preprotein translocase subunit YajC [K03210]
- yidC (NCTC10288_00004): inner membrane protein translocase component YidC [K03217]
- NCTC10288_00149: preprotein translocase subunit [K03217]
- secA2 (NCTC10288_01214): preprotein translocase subunit SecA [K03070; EC 7.4.2.8]
- secA1 (NCTC10288_01854): preprotein translocase subunit SecA [K03070; EC 7.4.2.8]
- srp (NCTC10288_00892): signal recognition particle protein [K03106; EC 3.6.5.4]
- ftsY (NCTC10288_00883): signal recognition particle receptor [K03110]
- arsA (NCTC10288_00161): arsenical pump-driving ATPase [K01551; EC 7.3.2.7, 7.3.-.-]
- tatA (NCTC10288_01257): Sec-independent protein translocase [K03116]
- tatB (NCTC10288_01539): Sec-independent protein translocase [K03117]
- tatC (NCTC10288_01256): sec-independent protein translocase [K03118]
- lepB2 (NCTC10288_00910): Signal peptidase I [K03100; EC 3.4.21.89]
- lepB1 (NCTC10288_00911): Signal peptidase I [K03100; EC 3.4.21.89]
- lspA (NCTC10288_00835): lipoprotein signal peptidase [K03101; EC 3.4.23.36]
